Benzoate degradation - Idiomarina sp. X4
KEGG pathway idi00362
Organism: Idiomarina sp. X4 (Prokaryotes > Bacteria > other Gammaproteobacteria > Idiomarina)
Genes are placed on KEGG's reference pathway by orthology. The organism may not use every step.
Class: Metabolism > Xenobiotics biodegradation and metabolism

[Reactions]
- Cyclohexane-1-carboxylate => trans-4-Hydroxycyclohexanecarboxylate. Cyclohexane-1-carboxylate + 2 Reduced ferredoxin + Oxygen + 2 H+ <=> trans-4-Hydroxycyclohexanecarboxylate + 2 Oxidized ferredoxin + H2O (R13327, EC 1.14.15.40). Catalysed by ferredoxin, 2Fe-2S: CWC33_00635.
- 3-Oxoadipyl-CoA => Succinyl-CoA + Acetyl-CoA. Succinyl-CoA + Acetyl-CoA <=> CoA + 3-Oxoadipyl-CoA (R00829, EC 2.3.1.16). Catalysed by acetyl-CoA acyltransferase: fadI (CWC33_01215), CWC33_05450.
- 3-Hydroxypimeloyl-CoA => 3-Oxopimeloyl-CoA. 3-Hydroxypimeloyl-CoA + NAD+ <=> 3-Oxopimeloyl-CoA + NADH + H+ (R05305, EC 1.1.1.35). Catalysed by 3-hydroxyacyl-CoA dehydrogenase / enoyl-CoA hydratase / 3-hydroxybutyryl-CoA epimerase: CWC33_01210; 3-hydroxyacyl-CoA dehydrogenase / enoyl-CoA hydratase / 3-hydroxybutyryl-CoA epimerase / enoyl-CoA isomerase: CWC33_05445.
- 3-Oxopimeloyl-CoA => Glutaryl-CoA. 3-Oxopimeloyl-CoA + CoA <=> Glutaryl-CoA + Acetyl-CoA (R05586, EC 2.3.1.16). Catalysed by acetyl-CoA acyltransferase: fadI, CWC33_05450.
- Glutaryl-CoA => Crotonoyl-CoA. Glutaryl-CoA + Electron-transferring flavoprotein <=> Crotonoyl-CoA + Reduced electron-transferring flavoprotein + CO2 (R02488, EC 1.3.8.6). Catalysed by glutaryl-CoA dehydrogenase: CWC33_04865.
- Crotonoyl-CoA => (S)-3-Hydroxybutanoyl-CoA. (S)-3-Hydroxybutanoyl-CoA <=> Crotonoyl-CoA + H2O (R03026, EC 4.2.1.17). Catalysed by 3-hydroxyacyl-CoA dehydrogenase / enoyl-CoA hydratase / 3-hydroxybutyryl-CoA epimerase: CWC33_01210; 3-hydroxyacyl-CoA dehydrogenase / enoyl-CoA hydratase / 3-hydroxybutyryl-CoA epimerase / enoyl-CoA isomerase: CWC33_05445.
- Acetoacetyl-CoA => Acetyl-CoA. 2 Acetyl-CoA <=> CoA + Acetoacetyl-CoA (R00238, EC 2.3.1.16, 2.3.1.9). Catalysed by acetyl-CoA C-acetyltransferase: CWC33_00545; acetyl-CoA acyltransferase: fadI, CWC33_05450.
- Glutaconyl-1-CoA => Crotonoyl-CoA. Glutaconyl-1-CoA <=> Crotonoyl-CoA + CO2 (R03028, EC 1.3.8.6, 7.2.4.5). Catalysed by carboxybiotin decarboxylase: CWC33_09890.
